One subsystem of AGORA2 Collinsella aerofaciens ERR1022282, a genome-scale metabolic model of Collinsella aerofaciens ERR1022282, version 2.01: 98 reactions and 14 genes.

1. 14-methyl-hexa-decanoyl-ACP[acyl-carrier-protein] transferase, EC 2.3.1.180
   14-methyl-hexa-decanoyl-ACP + CoA ⇌ acyl carrier protein + fa12coa,Anteiso-C17:0 CoA Anteisoheptadecanoyl-CoA  (cytosol)
   Genes: ERR1022282.contigs.RAST.CDS.648

2. 2-methylbutanoyl-CoA[acyl-carrier-protein] transferase, EC 2.3.1.180
   2-methylbutanoyl-CoA(4-) + acyl carrier protein ⇌ 2-methylbutanoyl-ACP,2-methylbutyryl-ACP + CoA  (cytosol)
   Genes: ERR1022282.contigs.RAST.CDS.648

3. 12-methyl-tetra-decanoyl-ACP[acyl-carrier-protein] transferase, EC 2.3.1.180
   12-methyl-tetra-decanoyl-ACP + CoA ⇌ acyl carrier protein + fa4coa,Anteiso-C15:0 CoA Anteisopentadecanoyl-CoA  (cytosol)
   Genes: ERR1022282.contigs.RAST.CDS.648

4. 2-methylpropionyl-CoA[acyl-carrier-protein] transferase, EC 2.3.1.180
   acyl carrier protein + isobutyryl-CoA(4-) ⇌ 2-methylpropionyl-ACP,isobutyryl-ACP + CoA  (cytosol)
   Genes: ERR1022282.contigs.RAST.CDS.648

5. 14-methyl-pentadecanoyl-ACP[acyl-carrier-protein] transferase, EC 2.3.1.180
   14-methyl-pentadecanoyl-ACP + CoA ⇌ acyl carrier protein + fa6coa,Iso-C16:0 CoA Isohexadecanoyl-CoA  (cytosol)
   Genes: ERR1022282.contigs.RAST.CDS.648

6. 15-methyl-hexa-decanoyl-ACP[acyl-carrier-protein] transferase, EC 2.3.1.180
   15-methyl-hexa-decanoyl-ACP + CoA ⇌ acyl carrier protein + fa11coa, Iso-C17:0 CoA Isoheptadecanoyl-CoA  (cytosol)
   Genes: ERR1022282.contigs.RAST.CDS.648

7. 13-methyl-tetra-decanoyl-ACP[acyl-carrier-protein] transferase, EC 2.3.1.180
   13-methyl-tetra-decanoyl-ACP + CoA ⇌ acyl carrier protein + fa3coa,Iso-C15:0 CoA Isopentadecanoyl-CoA  (cytosol)
   Genes: ERR1022282.contigs.RAST.CDS.648

8. 12-methyl-tridecanoyl-ACP[acyl-carrier-protein] transferase, EC 2.3.1.180
   12-methyl-tridecanoyl-ACP + CoA ⇌ acyl carrier protein + fa1coa,Iso-C14:0 CoA Isotetradecanoyl-CoA  (cytosol)
   Genes: ERR1022282.contigs.RAST.CDS.648

9. 3-methylbutanoyl-CoA[acyl-carrier-protein] transferase, EC 2.3.1.180
   acyl carrier protein + Isovaleryl-CoA ⇌ 3-methylbutanoyl-ACP,isovaleryl-ACP + CoA  (cytosol)
   Genes: ERR1022282.contigs.RAST.CDS.648

10. hexadecanoyl-ACP[acyl-carrier-protein] transferase, EC 2.3.1.180
   CoA + Palmitoyl-ACP (n-C16:0ACP) ⇌ acyl carrier protein + Palmitoyl-CoA (n-C16:0CoA)  (cytosol)
   Genes: ERR1022282.contigs.RAST.CDS.648

11. stearyl-ACP[acyl-carrier-protein] transferase, EC 2.3.1.180
   CoA + Octadecanoyl-ACP (n-C18:0ACP) ⇌ acyl carrier protein + Stearoyl-CoA (n-C18:0CoA)  (cytosol)
   Genes: ERR1022282.contigs.RAST.CDS.648

12. tetradecanoyl-ACP[acyl-carrier-protein] transferase, EC 2.3.1.180
   CoA + Myristoyl-ACP (n-C14:0ACP) ⇌ acyl carrier protein + Tetradecanoyl-CoA (n-C14:0CoA)  (cytosol)
   Genes: ERR1022282.contigs.RAST.CDS.648

13. myristoyl-1-acylglycerol-3-phosphate O-acyltransferase, EC 2.3.1.51
   1-tetradecanoyl-sn-glycerol 3-phosphate + Tetradecanoyl-CoA (n-C14:0CoA) → CoA + 1,2-ditetradecanoyl-sn-glycerol 3-phosphate  (cytosol)
   Genes: ERR1022282.contigs.RAST.CDS.140

14. CDP-diacylglycerol synthetase (n-C14:0), EC 2.7.7.41
   CTP + H+ + 1,2-ditetradecanoyl-sn-glycerol 3-phosphate → CDP-1,2-ditetradecanoylglycerol + Diphosphate  (cytosol)
   Genes: ERR1022282.contigs.RAST.CDS.1712

15. Phosphatidylglycerol synthase (n-C14:0), EC 2.7.8.5
   CDP-1,2-ditetradecanoylglycerol + Glycerol 3-phosphate → CMP + H+ + Phosphatidylglycerophosphate (ditetradecanoyl, n-C14:0)  (cytosol)
   Genes: ERR1022282.contigs.RAST.CDS.1671 or ERR1022282.contigs.RAST.CDS.1648

16. stearoyl-1-acylglycerol-3-phosphate O-acyltransferase, EC 2.3.1.51
   1-octadecanoyl-sn-glycerol 3-phosphate + Stearoyl-CoA (n-C18:0CoA) → CoA + 1,2-dioctadecanoyl-sn-glycerol 3-phosphate  (cytosol)
   Genes: ERR1022282.contigs.RAST.CDS.140

17. CDP-diacylglycerol synthetase (n-C18:0), EC 2.7.7.41
   CTP + H+ + 1,2-dioctadecanoyl-sn-glycerol 3-phosphate → CDP-1,2-dioctadecanoylglycerol + Diphosphate  (cytosol)
   Genes: ERR1022282.contigs.RAST.CDS.1712

18. Phosphatidylglycerol synthase (n-C18:0), EC 2.7.8.5
   CDP-1,2-dioctadecanoylglycerol + Glycerol 3-phosphate → CMP + H+ + Phosphatidylglycerophosphate (dioctadecanoyl, n-C18:0)  (cytosol)
   Genes: ERR1022282.contigs.RAST.CDS.1648 or ERR1022282.contigs.RAST.CDS.1671

19. phosphatidylglycerol phosphate phosphatase (n-C18:0), EC 3.1.3.27
   H2O + Phosphatidylglycerophosphate (dioctadecanoyl, n-C18:0) → Phosphatidylglycerol (dioctadecanoyl, n-C18:0) + phosphate  (cytosol)

20. stearoyl-cardiolipin synthase, EC 2.7.8.-
   2 Phosphatidylglycerol (dioctadecanoyl, n-C18:0) ⇌ cardiolipin (tetraoctadecanoyl, n-C18:0) + Glycerol  (cytosol)

21. anteisoheptadecanoyl-cardiolipin synthase, EC 2.7.8.-
   2 Phosphatidylglycerol (14-methyl-hexadecanoyl, anteiso-C17) ⇌ cardiolipin (14-methyl-hexadecanoyl, anteiso-C17) + Glycerol  (cytosol)

22. isoheptadecanoyl-cardiolipin synthase, EC 2.7.8.-
   2 Phosphatidylglycerol (15-methyl-hexadecanoyl, iso-C17) ⇌ cardiolipin (15-methyl-hexadecanoyl, iso-C17) + Glycerol  (cytosol)

23. Glycerol dehydrogenase, EC 1.1.1.6
   Glycerol + NAD+ → glycerone + H+ + NADH  (cytosol)
   Genes: ERR1022282.contigs.RAST.CDS.365 or ERR1022282.contigs.RAST.CDS.364 or ERR1022282.contigs.RAST.CDS.990

24. Glycerol Kinase, EC 2.7.1.30
   ATP + Glycerol → ADP + Glycerol 3-phosphate + H+  (cytosol)
   Genes: ERR1022282.contigs.RAST.CDS.723

25. glycerol-3-phosphate acyltransferase (C12:0), EC 2.3.1.15
   Dodecanoyl-ACP (n-C12:0ACP) + Glycerol 3-phosphate → 1-acyl-sn-glycerol 3-phosphate(2-) + acyl carrier protein  (cytosol)
   Genes: ERR1022282.contigs.RAST.CDS.976 and ERR1022282.contigs.RAST.CDS.136

26. 1-tetradecanoyl-sn-glycerol 3-phosphate O-acyltransferase (n-C12:0), EC 2.3.1.51
   1-acyl-sn-glycerol 3-phosphate(2-) + Dodecanoyl-ACP (n-C12:0ACP) → acyl carrier protein + 1,2-didodecanoyl-sn-glycerol 3-phosphate  (cytosol)
   Genes: ERR1022282.contigs.RAST.CDS.140

27. CDP-diacylglycerol synthetase (n-C12:0), EC 2.7.7.41
   CTP + H+ + 1,2-didodecanoyl-sn-glycerol 3-phosphate → CDP-1,2-didodecanoylglycerol + Diphosphate  (cytosol)
   Genes: ERR1022282.contigs.RAST.CDS.1712

28. Phosphatidylglycerol synthase (n-C12:0), EC 2.7.8.5
   CDP-1,2-didodecanoylglycerol + Glycerol 3-phosphate → CMP + H+ + Phosphatidylglycerophosphate (didodecanoyl, n-C12:0)  (cytosol)
   Genes: ERR1022282.contigs.RAST.CDS.1671 or ERR1022282.contigs.RAST.CDS.1648

29. glycerol-3-phosphate acyltransferase (C14:0), EC 2.3.1.15
   Glycerol 3-phosphate + Myristoyl-ACP (n-C14:0ACP) → 1-tetradecanoyl-sn-glycerol 3-phosphate + acyl carrier protein  (cytosol)
   Genes: ERR1022282.contigs.RAST.CDS.136 and ERR1022282.contigs.RAST.CDS.976

30. 1-tetradecanoyl-sn-glycerol 3-phosphate O-acyltransferase (n-C14:0), EC 2.3.1.51
   1-tetradecanoyl-sn-glycerol 3-phosphate + Myristoyl-ACP (n-C14:0ACP) → acyl carrier protein + 1,2-ditetradecanoyl-sn-glycerol 3-phosphate  (cytosol)
   Genes: ERR1022282.contigs.RAST.CDS.140

31. glycerol-3-phosphate acyltransferase (C14:1), EC 2.3.1.15
   Glycerol 3-phosphate + cis-tetradec-7-enoyl-[acyl-carrier protein] (n-C14:1) → 1-tetradec-7-enoyl-sn-glycerol 3-phosphate + acyl carrier protein  (cytosol)
   Genes: ERR1022282.contigs.RAST.CDS.976 and ERR1022282.contigs.RAST.CDS.136

32. 1-tetradec-7-enoyl-sn-glycerol 3-phosphate O-acyltransferase (n-C14:1), EC 2.3.1.51
   1-tetradec-7-enoyl-sn-glycerol 3-phosphate + cis-tetradec-7-enoyl-[acyl-carrier protein] (n-C14:1) → acyl carrier protein + 1,2-ditetradec-7-enoyl-sn-glycerol 3-phosphate  (cytosol)
   Genes: ERR1022282.contigs.RAST.CDS.140

33. CDP-diacylglycerol synthetase (n-C14:1), EC 2.7.7.41
   CTP + H+ + 1,2-ditetradec-7-enoyl-sn-glycerol 3-phosphate → CDP-1,2-ditetradec-7-enoylglycerol + Diphosphate  (cytosol)
   Genes: ERR1022282.contigs.RAST.CDS.1712

34. Phosphatidylglycerol synthase (n-C14:1), EC 2.7.8.5
   CDP-1,2-ditetradec-7-enoylglycerol + Glycerol 3-phosphate → CMP + H+ + Phosphatidylglycerophosphate (ditetradec-7-enoyl, n-C14:1)  (cytosol)
   Genes: ERR1022282.contigs.RAST.CDS.1648 or ERR1022282.contigs.RAST.CDS.1671

35. glycerol-3-phosphate acyltransferase (C16:0), EC 2.3.1.15
   Glycerol 3-phosphate + Palmitoyl-ACP (n-C16:0ACP) → 1-hexadecanoyl-sn-glycerol 3-phosphate + acyl carrier protein  (cytosol)
   Genes: ERR1022282.contigs.RAST.CDS.136 and ERR1022282.contigs.RAST.CDS.976

36. palmitoyl-1-acylglycerol-3-phosphate O-acyltransferase, EC 2.3.1.51
   1-hexadecanoyl-sn-glycerol 3-phosphate + Palmitoyl-CoA (n-C16:0CoA) → CoA + 1,2-dihexadecanoyl-sn-glycerol 3-phosphate  (cytosol)
   Genes: ERR1022282.contigs.RAST.CDS.140

37. CDP-diacylglycerol synthetase (n-C16:0), EC 2.7.7.41
   CTP + H+ + 1,2-dihexadecanoyl-sn-glycerol 3-phosphate → CDP-1,2-dihexadecanoylglycerol + Diphosphate  (cytosol)
   Genes: ERR1022282.contigs.RAST.CDS.1712

38. Phosphatidylglycerol synthase (n-C16:0), EC 2.7.8.5
   CDP-1,2-dihexadecanoylglycerol + Glycerol 3-phosphate → CMP + H+ + Phosphatidylglycerophosphate (dihexadecanoyl, n-C16:0)  (cytosol)
   Genes: ERR1022282.contigs.RAST.CDS.1671 or ERR1022282.contigs.RAST.CDS.1648

39. 1-hexadecanoyl-sn-glycerol 3-phosphate O-acyltransferase (n-C16:0), EC 2.3.1.51
   1-hexadecanoyl-sn-glycerol 3-phosphate + Palmitoyl-ACP (n-C16:0ACP) → acyl carrier protein + 1,2-dihexadecanoyl-sn-glycerol 3-phosphate  (cytosol)
   Genes: ERR1022282.contigs.RAST.CDS.140

40. glycerol-3-phosphate acyltransferase (C16:1), EC 2.3.1.15
   Glycerol 3-phosphate + cis-hexadec-9-enoyl-[acyl-carrier protein] (n-C16:1) → 1-hexadec-9-enoyl-sn-glycerol 3-phosphate + acyl carrier protein  (cytosol)
   Genes: ERR1022282.contigs.RAST.CDS.136 and ERR1022282.contigs.RAST.CDS.976

41. 1-hexadec-7-enoyl-sn-glycerol 3-phosphate O-acyltransferase (n-C16:1), EC 2.3.1.51
   1-hexadec-9-enoyl-sn-glycerol 3-phosphate + cis-hexadec-9-enoyl-[acyl-carrier protein] (n-C16:1) → acyl carrier protein + 1,2-dihexadec-9-enoyl-sn-glycerol 3-phosphate  (cytosol)
   Genes: ERR1022282.contigs.RAST.CDS.140

42. CDP-diacylglycerol synthetase (n-C16:1), EC 2.7.7.41
   CTP + H+ + 1,2-dihexadec-9-enoyl-sn-glycerol 3-phosphate → CDP-1,2-dihexadec-9-enoylglycerol + Diphosphate  (cytosol)
   Genes: ERR1022282.contigs.RAST.CDS.1712

43. Phosphatidylglycerol synthase (n-C16:1), EC 2.7.8.5
   CDP-1,2-dihexadec-9-enoylglycerol + Glycerol 3-phosphate → CMP + H+ + Phosphatidylglycerophosphate (dihexadec-9-enoyl, n-C16:1)  (cytosol)
   Genes: ERR1022282.contigs.RAST.CDS.1671 or ERR1022282.contigs.RAST.CDS.1648

44. glycerol-3-phosphate acyltransferase (C18:0), EC 2.3.1.15
   Glycerol 3-phosphate + Octadecanoyl-ACP (n-C18:0ACP) → 1-octadecanoyl-sn-glycerol 3-phosphate + acyl carrier protein  (cytosol)
   Genes: ERR1022282.contigs.RAST.CDS.136 and ERR1022282.contigs.RAST.CDS.976

45. 1-octadecanoyl-sn-glycerol 3-phosphate O-acyltransferase (n-C18:0), EC 2.3.1.51
   1-octadecanoyl-sn-glycerol 3-phosphate + Octadecanoyl-ACP (n-C18:0ACP) → acyl carrier protein + 1,2-dioctadecanoyl-sn-glycerol 3-phosphate  (cytosol)
   Genes: ERR1022282.contigs.RAST.CDS.140

46. glycerol-3-phosphate acyltransferase (C18:1), EC 2.3.1.15
   Glycerol 3-phosphate + cis-octadec-11-enoyl-[acyl-carrier protein] (n-C18:1) → 1-octadec-11-enoyl-sn-glycerol 3-phosphate + acyl carrier protein  (cytosol)
   Genes: ERR1022282.contigs.RAST.CDS.976 and ERR1022282.contigs.RAST.CDS.136

47. 1-octadec-7-enoyl-sn-glycerol 3-phosphate O-acyltransferase (n-C18:1), EC 2.3.1.51
   1-octadec-11-enoyl-sn-glycerol 3-phosphate + cis-octadec-11-enoyl-[acyl-carrier protein] (n-C18:1) → acyl carrier protein + 1,2-dioctadec-11-enoyl-sn-glycerol 3-phosphate  (cytosol)
   Genes: ERR1022282.contigs.RAST.CDS.140

48. CDP-diacylglycerol synthetase (n-C18:1), EC 2.7.7.41
   CTP + H+ + 1,2-dioctadec-11-enoyl-sn-glycerol 3-phosphate → CDP-1,2-dioctadec-11-enoylglycerol + Diphosphate  (cytosol)
   Genes: ERR1022282.contigs.RAST.CDS.1712

49. Phosphatidylglycerol synthase (n-C18:1), EC 2.7.8.5
   CDP-1,2-dioctadec-11-enoylglycerol + Glycerol 3-phosphate → CMP + H+ + Phosphatidylglycerophosphate (dioctadec-11-enoyl, n-C18:1)  (cytosol)
   Genes: ERR1022282.contigs.RAST.CDS.1671 or ERR1022282.contigs.RAST.CDS.1648

50. anteisopentadecanoyl-glycerol-3-phosphate O-acyltransferase, EC 2.3.1.15
   fa4coa,Anteiso-C15:0 CoA Anteisopentadecanoyl-CoA + Glycerol 3-phosphate + H+ → 1-anteisopentadecanoyl-sn-glycerol 3-phosphate (12-methyl-tetradecanoyl, anteiso-C15) + CoA  (cytosol)
   Genes: ERR1022282.contigs.RAST.CDS.136 and ERR1022282.contigs.RAST.CDS.976

51. anteisopentadecanoyl-1-acylglycerol-3-phosphate O-acyltransferase, EC 2.3.1.51
   1-anteisopentadecanoyl-sn-glycerol 3-phosphate (12-methyl-tetradecanoyl, anteiso-C15) + fa4coa,Anteiso-C15:0 CoA Anteisopentadecanoyl-CoA → CoA + H+ + 1,2-dianteisopentadecanoyl-sn-glycerol 3-phosphate (12-methyl-tetradecanoyl, anteiso-C15)  (cytosol)
   Genes: ERR1022282.contigs.RAST.CDS.140

52. anteisopentadecanoyl-phosphatidate cytidylyltransferase, EC 2.7.7.41
   CTP + H+ + 1,2-dianteisopentadecanoyl-sn-glycerol 3-phosphate (12-methyl-tetradecanoyl, anteiso-C15) → CDP-1,2-dianteisopentadecanoylglycerol (12-methyl-tetradecanoyl, anteiso-C15) + Diphosphate  (cytosol)
   Genes: ERR1022282.contigs.RAST.CDS.1712

53. anteisopentadecanoyl-CDPdiacylglycerolsn-glycerol-3-phosphate 3-phosphatidyltransferase, EC 2.7.8.5
   CDP-1,2-dianteisopentadecanoylglycerol (12-methyl-tetradecanoyl, anteiso-C15) + Glycerol 3-phosphate → CMP + H+ + Phosphatidylglycerophosphate (12-methyl-tetradecanoyl, anteiso-C15)  (cytosol)
   Genes: ERR1022282.contigs.RAST.CDS.1671 or ERR1022282.contigs.RAST.CDS.1648

54. anteisoheptadecanoyl-glycerol-3-phosphate O-acyltransferase, EC 2.3.1.15
   fa12coa,Anteiso-C17:0 CoA Anteisoheptadecanoyl-CoA + Glycerol 3-phosphate → 1-anteisoheptadecanoyl-sn-glycerol 3-phosphate (14-methyl-hexadecanoyl, anteiso-C17) + CoA  (cytosol)
   Genes: ERR1022282.contigs.RAST.CDS.136 and ERR1022282.contigs.RAST.CDS.976

55. anteisoheptadecanoyl-1-acylglycerol-3-phosphate O-acyltransferase, EC 2.3.1.51
   1-anteisoheptadecanoyl-sn-glycerol 3-phosphate (14-methyl-hexadecanoyl, anteiso-C17) + fa12coa,Anteiso-C17:0 CoA Anteisoheptadecanoyl-CoA → CoA + 1,2-dianteisoheptadecanoyl-sn-glycerol 3-phosphate (14-methyl-hexadecanoyl, anteiso-C17)  (cytosol)
   Genes: ERR1022282.contigs.RAST.CDS.140

56. anteisoheptadecanoyl-phosphatidate cytidylyltransferase, EC 2.7.7.41
   CTP + H+ + 1,2-dianteisoheptadecanoyl-sn-glycerol 3-phosphate (14-methyl-hexadecanoyl, anteiso-C17) → CDP-1,2-dianteisoheptadecanoylglycerol (14-methyl-hexadecanoyl, anteiso-C17) + Diphosphate  (cytosol)
   Genes: ERR1022282.contigs.RAST.CDS.1712

57. anteisoheptadecanoyl-CDPdiacylglycerolsn-glycerol-3-phosphate 3-phosphatidyltransferase, EC 2.7.8.5
   CDP-1,2-dianteisoheptadecanoylglycerol (14-methyl-hexadecanoyl, anteiso-C17) + Glycerol 3-phosphate → CMP + H+ + Phosphatidylglycerophosphate (14-methyl-hexadecanoyl, anteiso-C17)  (cytosol)
   Genes: ERR1022282.contigs.RAST.CDS.1648 or ERR1022282.contigs.RAST.CDS.1671

58. anteisoheptadecanoyl-Phosphatidylglycerophosphate phosphohydrolase, EC 3.1.3.27
   H2O + Phosphatidylglycerophosphate (14-methyl-hexadecanoyl, anteiso-C17) → Phosphatidylglycerol (14-methyl-hexadecanoyl, anteiso-C17) + phosphate  (cytosol)

59. anteisoheptadecanoyl-CDPdiacylglycerol-serine O-phosphatidyltransferase, EC 2.7.8.8
   CDP-1,2-dianteisoheptadecanoylglycerol (14-methyl-hexadecanoyl, anteiso-C17) + L-serine → CMP + H+ + Phosphatidylserine (14-methyl-hexadecanoyl, anteiso-C17)  (cytosol)

60. anteisoheptadecanoyl-phosphatidylserine decarboxylase, EC 4.1.1.65
   H+ + Phosphatidylserine (14-methyl-hexadecanoyl, anteiso-C17) → CO2 + Phosphatidylethanolamine (14-methyl-hexadecanoyl, anteiso-C17)  (cytosol)

61. isotetradecanoyl-glycerol-3-phosphate O-acyltransferase, EC 2.3.1.15
   Glycerol 3-phosphate + H+ + fa1coa,Iso-C14:0 CoA Isotetradecanoyl-CoA → 1-isotetradecanoyl-sn-glycerol 3-phosphate (12-methyl-tridecanoyl, iso-C14) + CoA  (cytosol)
   Genes: ERR1022282.contigs.RAST.CDS.136 and ERR1022282.contigs.RAST.CDS.976

62. isotetradecanoyl-1-acylglycerol-3-phosphate O-acyltransferase, EC 2.3.1.51
   1-isotetradecanoyl-sn-glycerol 3-phosphate (12-methyl-tridecanoyl, iso-C14) + fa1coa,Iso-C14:0 CoA Isotetradecanoyl-CoA → CoA + H+ + 1,2-diisotetradecanoyl-sn-glycerol 3-phosphate (12-methyl-tridecanoyl, iso-C14)  (cytosol)
   Genes: ERR1022282.contigs.RAST.CDS.140

63. isotetradecanoyl-phosphatidate cytidylyltransferase, EC 2.7.7.41
   CTP + H+ + 1,2-diisotetradecanoyl-sn-glycerol 3-phosphate (12-methyl-tridecanoyl, iso-C14) → CDP-1,2-diisotetradecanoylglycerol (12-methyl-tridecanoyl, iso-C14) + Diphosphate  (cytosol)
   Genes: ERR1022282.contigs.RAST.CDS.1712

64. isotetradecanoyl-CDPdiacylglycerolsn-glycerol-3-phosphate 3-phosphatidyltransferase, EC 2.7.8.5
   CDP-1,2-diisotetradecanoylglycerol (12-methyl-tridecanoyl, iso-C14) + Glycerol 3-phosphate → CMP + H+ + Phosphatidylglycerophosphate (12-methyltridecanoyl, iso-C14)  (cytosol)
   Genes: ERR1022282.contigs.RAST.CDS.1671 or ERR1022282.contigs.RAST.CDS.1648

65. isopentadecanoyl-glycerol-3-phosphate O-acyltransferase, EC 2.3.1.15
   Glycerol 3-phosphate + H+ + fa3coa,Iso-C15:0 CoA Isopentadecanoyl-CoA → 1-isopentadecanoyl-sn-glycerol 3-phosphate (13-methyl-tetradecanoyl, iso-C15) + CoA  (cytosol)
   Genes: ERR1022282.contigs.RAST.CDS.976 and ERR1022282.contigs.RAST.CDS.136

66. isopentadecanoyl-1-acylglycerol-3-phosphate O-acyltransferase, EC 2.3.1.51
   1-isopentadecanoyl-sn-glycerol 3-phosphate (13-methyl-tetradecanoyl, iso-C15) + fa3coa,Iso-C15:0 CoA Isopentadecanoyl-CoA → CoA + H+ + 1,2-diisopentadecanoyl-sn-glycerol 3-phosphate (13-methyl-tetradecanoyl, iso-C15)  (cytosol)
   Genes: ERR1022282.contigs.RAST.CDS.140

67. isopentadecanoyl-phosphatidate cytidylyltransferase, EC 2.7.7.41
   CTP + H+ + 1,2-diisopentadecanoyl-sn-glycerol 3-phosphate (13-methyl-tetradecanoyl, iso-C15) → CDP-1,2-diisopentadecanoylglycerol (13-methyl-tetradecanoyl, iso-C15) + Diphosphate  (cytosol)
   Genes: ERR1022282.contigs.RAST.CDS.1712

68. isopentadecanoyl-CDPdiacylglycerolsn-glycerol-3-phosphate 3-phosphatidyltransferase, EC 2.7.8.5
   CDP-1,2-diisopentadecanoylglycerol (13-methyl-tetradecanoyl, iso-C15) + Glycerol 3-phosphate → CMP + H+ + Phosphatidylglycerophosphate (13-methyltetradecanoyl, iso-C15)  (cytosol)
   Genes: ERR1022282.contigs.RAST.CDS.1648 or ERR1022282.contigs.RAST.CDS.1671

69. isohexadecanoyl-glycerol-3-phosphate O-acyltransferase, EC 2.3.1.15
   Glycerol 3-phosphate + H+ + fa6coa,Iso-C16:0 CoA Isohexadecanoyl-CoA → 1-isohexadecanoyl-sn-glycerol 3-phosphate (14-methyl-pentadecanoyl, iso-C16) + CoA  (cytosol)
   Genes: ERR1022282.contigs.RAST.CDS.976 and ERR1022282.contigs.RAST.CDS.136

70. isohexadecanoyl-1-acylglycerol-3-phosphate O-acyltransferase, EC 2.3.1.51
   1-isohexadecanoyl-sn-glycerol 3-phosphate (14-methyl-pentadecanoyl, iso-C16) + fa6coa,Iso-C16:0 CoA Isohexadecanoyl-CoA → CoA + H+ + 1,2-diisohexadecanoyl-sn-glycerol 3-phosphate (14-methyl-pentadecanoyl, iso-C16)  (cytosol)
   Genes: ERR1022282.contigs.RAST.CDS.140

71. isohexadecanoyl-phosphatidate cytidylyltransferase, EC 2.7.7.41
   CTP + H+ + 1,2-diisohexadecanoyl-sn-glycerol 3-phosphate (14-methyl-pentadecanoyl, iso-C16) → CDP-1,2-diisohexadecanoylglycerol (14-methyl-pentadecanoyl, iso-C16) + Diphosphate  (cytosol)
   Genes: ERR1022282.contigs.RAST.CDS.1712

72. isohexadecanoyl-CDPdiacylglycerolsn-glycerol-3-phosphate 3-phosphatidyltransferase, EC 2.7.8.5
   CDP-1,2-diisohexadecanoylglycerol (14-methyl-pentadecanoyl, iso-C16) + Glycerol 3-phosphate → CMP + H+ + Phosphatidylglycerophosphate (14-methylpentadecanoyl, iso-C16)  (cytosol)
   Genes: ERR1022282.contigs.RAST.CDS.1648 or ERR1022282.contigs.RAST.CDS.1671

73. isoheptadecanoyl-glycerol-3-phosphate O-acyltransferase, EC 2.3.1.15
   Glycerol 3-phosphate + fa11coa, Iso-C17:0 CoA Isoheptadecanoyl-CoA → 1-isoheptadecanoyl-sn-glycerol 3-phosphate (15-methyl-hexadecanoyl, iso-C17) + CoA  (cytosol)
   Genes: ERR1022282.contigs.RAST.CDS.136 and ERR1022282.contigs.RAST.CDS.976

74. isoheptadecanoyl-1-acylglycerol-3-phosphate O-acyltransferase, EC 2.3.1.51
   1-isoheptadecanoyl-sn-glycerol 3-phosphate (15-methyl-hexadecanoyl, iso-C17) + fa11coa, Iso-C17:0 CoA Isoheptadecanoyl-CoA → CoA + 1,2-diisoheptadecanoyl-sn-glycerol 3-phosphate (15-methyl-hexadecanoyl, iso-C17)  (cytosol)
   Genes: ERR1022282.contigs.RAST.CDS.140

75. isoheptadecanoyl-phosphatidate cytidylyltransferase, EC 2.7.7.41
   CTP + H+ + 1,2-diisoheptadecanoyl-sn-glycerol 3-phosphate (15-methyl-hexadecanoyl, iso-C17) → CDP-1,2-diisoheptadecanoylglycerol (15-methyl-hexadecanoyl, iso-C17) + Diphosphate  (cytosol)
   Genes: ERR1022282.contigs.RAST.CDS.1712

76. isoheptadecanoyl-CDPdiacylglycerolsn-glycerol-3-phosphate 3-phosphatidyltransferase, EC 2.7.8.5
   CDP-1,2-diisoheptadecanoylglycerol (15-methyl-hexadecanoyl, iso-C17) + Glycerol 3-phosphate → CMP + H+ + Phosphatidylglycerophosphate (15-methyl-hexadecanoyl, iso-C17)  (cytosol)
   Genes: ERR1022282.contigs.RAST.CDS.1671 or ERR1022282.contigs.RAST.CDS.1648

77. isoheptadecanoyl-Phosphatidylglycerophosphate phosphohydrolase, EC 3.1.3.27
   H2O + Phosphatidylglycerophosphate (15-methyl-hexadecanoyl, iso-C17) → Phosphatidylglycerol (15-methyl-hexadecanoyl, iso-C17) + phosphate  (cytosol)

78. isoheptadecanoyl-CDPdiacylglycerol-serine O-phosphatidyltransferase, EC 2.7.8.8
   CDP-1,2-diisoheptadecanoylglycerol (15-methyl-hexadecanoyl, iso-C17) + L-serine → CMP + H+ + Phosphatidylserine (15-methyl-hexadecanoyl, iso-C17)  (cytosol)

79. isoheptadecanoyl-phosphatidylserine decarboxylase, EC 4.1.1.65
   H+ + Phosphatidylserine (15-methyl-hexadecanoyl, iso-C17) → CO2 + Phosphatidylethanolamine (15-methyl-hexadecanoyl, iso-C17)  (cytosol)

80. glycerol-3-phosphate cytidylyltransferase, EC 2.7.7.39
   CTP + Glycerol 3-phosphate + H+ → CDPglycerol + Diphosphate  (cytosol)

81. Glycerol-3-Phosphate Dehydrogenase (NAD), EC 1.1.1.94
   Glycerol 3-phosphate + NAD+ ⇌ Dihydroxyacetone phosphate + H+ + NADH  (cytosol)
   Genes: ERR1022282.contigs.RAST.CDS.135

82. glycerol-3-phosphate dehydrogenase (NADP), EC 1.1.1.94
   Glycerol 3-phosphate + NADP+ → Dihydroxyacetone phosphate + H+ + NADPH  (cytosol)
   Genes: ERR1022282.contigs.RAST.CDS.135

83. Phosphatidylserine syntase (n-C18:0), EC 2.7.8.8
   CDP-1,2-dioctadecanoylglycerol + L-serine → CMP + H+ + phosphatidylserine (dioctadecanoyl, n-C18:0)  (cytosol)

84. Phosphatidylserine decarboxylase (n-C18:0), EC 4.1.1.65
   H+ + phosphatidylserine (dioctadecanoyl, n-C18:0) → CO2 + phosphatidylethanolamine (dioctadecanoyl, n-C18:0)  (cytosol)

85. apolipoprotein N acyl transferase, EC 2.3.1.-
   Acetyl-CoA + H2O + 2,3,4,5-Tetrahydrodipicolinate ⇌ N Acetyl L 2 amino 6 oxopimelate + CoA  (cytosol)
   Genes: ERR1022282.contigs.RAST.CDS.258

86. diacylglycerol kinase (n-C12:0), EC 2.7.1.107
   1,2-Diacyl-sn-glycerol (didodecanoyl, n-C12:0) + ATP → ADP + H+ + 1,2-didodecanoyl-sn-glycerol 3-phosphate  (cytosol)
   Genes: ERR1022282.contigs.RAST.CDS.1681

87. diacylglycerol kinase (n-C14:0), EC 2.7.1.107
   1,2-Diacyl-sn-glycerol (ditetradecanoyl, n-C14:0) + ATP → ADP + H+ + 1,2-ditetradecanoyl-sn-glycerol 3-phosphate  (cytosol)
   Genes: ERR1022282.contigs.RAST.CDS.1681

88. diacylglycerol kinase (n-C14:1), EC 2.7.1.107
   1,2-Diacyl-sn-glycerol (ditetradec-7-enoyl, n-C14:1) + ATP → ADP + H+ + 1,2-ditetradec-7-enoyl-sn-glycerol 3-phosphate  (cytosol)
   Genes: ERR1022282.contigs.RAST.CDS.1681

89. diacylglycerol kinase (n-C16:0), EC 2.7.1.107
   1,2-Diacyl-sn-glycerol (dihexadecanoyl, n-C16:0) + ATP → ADP + H+ + 1,2-dihexadecanoyl-sn-glycerol 3-phosphate  (cytosol)
   Genes: ERR1022282.contigs.RAST.CDS.1681

90. diacylglycerol kinase (n-C16:1), EC 2.7.1.107
   1,2-Diacyl-sn-glycerol (dihexadec-9-enoyl, n-C16:1) + ATP → ADP + H+ + 1,2-dihexadec-9-enoyl-sn-glycerol 3-phosphate  (cytosol)
   Genes: ERR1022282.contigs.RAST.CDS.1681

91. diacylglycerol kinase (n-C18:0), EC 2.7.1.107
   1,2-Diacyl-sn-glycerol (dioctadecanoyl, n-C18:0) + ATP → ADP + H+ + 1,2-dioctadecanoyl-sn-glycerol 3-phosphate  (cytosol)
   Genes: ERR1022282.contigs.RAST.CDS.1681

92. diacylglycerol kinase (n-C18:1), EC 2.7.1.107
   1,2-Diacyl-sn-glycerol (dioctadec-11-enoyl, n-C18:1) + ATP → ADP + H+ + 1,2-dioctadec-11-enoyl-sn-glycerol 3-phosphate  (cytosol)
   Genes: ERR1022282.contigs.RAST.CDS.1681

93. anteisoheptadecanoyl-Diacylglycerol kinase, EC 2.7.1.107
   1,2-Dianteisoheptadecanoyl-sn-glycerol + ATP → ADP + H+ + 1,2-dianteisoheptadecanoyl-sn-glycerol 3-phosphate (14-methyl-hexadecanoyl, anteiso-C17)  (cytosol)
   Genes: ERR1022282.contigs.RAST.CDS.1681

94. anteisopentadecanoyl-Diacylglycerol kinase, EC 2.7.1.107
   1,2-Dianteisopentadecanoyl-sn-glycerol + ATP → ADP + H+ + 1,2-dianteisopentadecanoyl-sn-glycerol 3-phosphate (12-methyl-tetradecanoyl, anteiso-C15)  (cytosol)
   Genes: ERR1022282.contigs.RAST.CDS.1681

95. isoheptadecanoyl-Diacylglycerol kinase, EC 2.7.1.107
   1,2-Diisoheptadecanoyl-sn-glycerol + ATP → ADP + H+ + 1,2-diisoheptadecanoyl-sn-glycerol 3-phosphate (15-methyl-hexadecanoyl, iso-C17)  (cytosol)
   Genes: ERR1022282.contigs.RAST.CDS.1681

96. isohexadecanoyl-Diacylglycerol kinase, EC 2.7.1.107
   1,2-Diisohexadecanoyl-sn-glycerol + ATP → ADP + H+ + 1,2-diisohexadecanoyl-sn-glycerol 3-phosphate (14-methyl-pentadecanoyl, iso-C16)  (cytosol)
   Genes: ERR1022282.contigs.RAST.CDS.1681

97. isopentadecanoyl-Diacylglycerol kinase, EC 2.7.1.107
   1,2-Diisopentadecanoyl-sn-glycerol + ATP → ADP + H+ + 1,2-diisopentadecanoyl-sn-glycerol 3-phosphate (13-methyl-tetradecanoyl, iso-C15)  (cytosol)
   Genes: ERR1022282.contigs.RAST.CDS.1681

98. isotetradecanoyl-Diacylglycerol kinase, EC 2.7.1.107
   1,2-Diisotetradecanoyl-sn-glycerol + ATP → ADP + H+ + 1,2-diisotetradecanoyl-sn-glycerol 3-phosphate (12-methyl-tridecanoyl, iso-C14)  (cytosol)
   Genes: ERR1022282.contigs.RAST.CDS.1681

Genes: ERR1022282.contigs.RAST.CDS.648, ERR1022282.contigs.RAST.CDS.140, ERR1022282.contigs.RAST.CDS.258, ERR1022282.contigs.RAST.CDS.1681, ERR1022282.contigs.RAST.CDS.1712, ERR1022282.contigs.RAST.CDS.976, ERR1022282.contigs.RAST.CDS.136, ERR1022282.contigs.RAST.CDS.135, ERR1022282.contigs.RAST.CDS.365, ERR1022282.contigs.RAST.CDS.364, ERR1022282.contigs.RAST.CDS.990, ERR1022282.contigs.RAST.CDS.723, ERR1022282.contigs.RAST.CDS.1671, ERR1022282.contigs.RAST.CDS.1648

Subsystem: Glycerophospholipid metabolism